KBase model GCF_000970085.1: Fatty Acid Degradation
Organism: Methanosarcina siciliae T4/M
3 reactions.
The model file names no subsystems; reactions are grouped by the subsystem or pathway that their identifiers have in BiGG, VMH, KEGG or MetaCyc, so a group may be only a fragment of its pathway.

reaction | equation | compartment | EC | gene rule | PMID
rxn00178_c0: Acetyl-CoA:acetyl-CoA C-acetyltransferase | 2 Acetyl-CoA → CoA + Acetoacetyl-CoA | cytosol | 2.3.1.9 | - | -
rxn09467_c0: Fatty acid oxidation (double bond on odd num. carbon), peroxisomal | 8 NADH + 9 Acetyl-CoA + 7 H2O2 + 9 H+ → 8 H2O + 8 NAD + 7 O2 + 8 CoA + Octadecenoyl-CoA | cytosol | - | - | -
rxn09471_c0: Fatty acid oxidation (double bond on odd num. carbon), peroxisomal | 6 NADH + 7 Acetyl-CoA + 5 H2O2 + 7 H+ → 6 H2O + 6 NAD + 5 O2 + 6 CoA + Tetradecenoyl-CoA | cytosol | - | - | -